Nitrotoluene degradation - Mycobacterium antarcticum
KEGG pathway myq00633
Organism: Mycobacterium antarcticum (Prokaryotes > Bacteria > Actinomycetota > Mycolicibacterium)
The steps and any description are KEGG's general ones. This genome's genes are matched to them by orthology.
Only part of this genome's gene assignments is listed here.
Class: Metabolism > Xenobiotics biodegradation and metabolism

Reactions
- 2,4-Diamino-6-nitrotoluene <=> 2,4-Diamino-6-hydroxylaminotoluene (R08034, EC 1.12.99.6). Catalysed by uptake hydrogenase small subunit: hybA (TUM20985_35430).
